A KEGG organism pathway
Organism: Marinobacterium iners (Prokaryotes > Bacteria > other Gammaproteobacteria > Marinobacterium)
Genes are placed on KEGG's reference pathway by orthology. The organism may not use every step.

[Genes]
  CFI10_00660: 16S ribosomal RNA [K01977]
  CFI10_01715: 16S ribosomal RNA [K01977]
  CFI10_14145: 16S ribosomal RNA [K01977]
  CFI10_16635: 16S ribosomal RNA [K01977]
  CFI10_18680: 16S ribosomal RNA [K01977]
  CFI10_00675: 23S ribosomal RNA [K01980]
  CFI10_01720: 23S ribosomal RNA [K01980]
  CFI10_14130: 23S ribosomal RNA [K01980]
  CFI10_16620: 23S ribosomal RNA [K01980]
  CFI10_18675: 23S ribosomal RNA [K01980]
  rrf (CFI10_00680): 5S ribosomal RNA [K01985]
  rrf (CFI10_01725): 5S ribosomal RNA [K01985]
  rrf (CFI10_14125): 5S ribosomal RNA [K01985]
  rrf (CFI10_16615): 5S ribosomal RNA [K01985]
  rrf (CFI10_18670): 5S ribosomal RNA [K01985]
  CFI10_05755: 30S ribosomal protein S1 [K02945]
  CFI10_13270: 30S ribosomal protein S1 [K02945]
  rpsB (CFI10_16000): 30S ribosomal protein S2 [K02967]
  CFI10_01255: 30S ribosomal protein S3 [K02982]
  CFI10_01345: 30S ribosomal protein S4 [K02986]
  CFI10_01310: 30S ribosomal protein S5 [K02988]
  CFI10_05520: 30S ribosomal protein S6 [K02990]
  CFI10_01205: 30S ribosomal protein S7 [K02992]
  rpsH (CFI10_01295): 30S ribosomal protein S8 [K02994]
  CFI10_05845: 30S ribosomal protein S9 [K02996]
  CFI10_01220: 30S ribosomal protein S10 [K02946]
  CFI10_01340: 30S ribosomal protein S11 [K02948]
  CFI10_01200: 30S ribosomal protein S12 [K02950]
  CFI10_01335: 30S ribosomal protein S13 [K02952]
  CFI10_01290: 30S ribosomal protein S14 [K02954]
  CFI10_16780: 30S ribosomal protein S15 [K02956]
  CFI10_01965: 30S ribosomal protein S16 [K02959]
  CFI10_01270: 30S ribosomal protein S17 [K02961]
  rpsR (CFI10_05525): 30S ribosomal protein S18 [K02963]
  CFI10_01245: 30S ribosomal protein S19 [K02965]
  CFI10_01425: 30S ribosomal protein S20 [K02968]
  CFI10_03040: 30S ribosomal protein S21 [K02970]
  CFI10_01175: 50S ribosomal protein L1 [K02863]
  CFI10_01240: 50S ribosomal protein L2 [K02886]
  CFI10_01225: 50S ribosomal protein L3 [K02906]
  CFI10_01230: 50S ribosomal protein L4 [K02926]
  CFI10_01285: 50S ribosomal protein L5 [K02931]
  CFI10_01300: 50S ribosomal protein L6 [K02933]
  CFI10_05530: 50S ribosomal protein L9 [K02939]
  CFI10_01180: 50S ribosomal protein L10 [K02864]
  rplK (CFI10_01170): 50S ribosomal protein L11 [K02867]
  CFI10_01185: 50S ribosomal protein L7/L12 [K02935]
  CFI10_05840: 50S ribosomal protein L13 [K02871]
  CFI10_01275: 50S ribosomal protein L14 [K02874]
  CFI10_01320: 50S ribosomal protein L15 [K02876]
  CFI10_01260: 50S ribosomal protein L16 [K02878]
  rplQ (CFI10_01355): 50S ribosomal protein L17 [K02879]
  CFI10_01305: 50S ribosomal protein L18 [K02881]
  CFI10_01980: 50S ribosomal protein L19 [K02884]
  CFI10_03905: 50S ribosomal protein L20 [K02887]
  rplU (CFI10_01405): 50S ribosomal protein L21 [K02888]
  CFI10_01250: 50S ribosomal protein L22 [K02890]
  CFI10_01235: 50S ribosomal protein L23 [K02892]
  CFI10_01280: 50S ribosomal protein L24 [K02895]
  CFI10_15465: 50S ribosomal protein L25/general stress protein Ctc [K02897]
  CFI10_01410: 50S ribosomal protein L27 [K02899]
  CFI10_18580: 50S ribosomal protein L28 [K02902]
  CFI10_01265: 50S ribosomal protein L29 [K02904]
  CFI10_01315: 50S ribosomal protein L30 [K02907]
  CFI10_17220: 50S ribosomal protein L31 [K02909]
  CFI10_09720: 50S ribosomal protein L32 [K02911]
  rpmG (CFI10_18575): 50S ribosomal protein L33 [K02913]
  CFI10_19030: 50S ribosomal protein L34 [K02914]
  CFI10_03900: 50S ribosomal protein L35 [K02916]
  CFI10_01330: 50S ribosomal protein L36 [K02919]

The pathway described above: Ribosome - Marinobacterium iners
KEGG pathway mgeo03010
Class: Genetic Information Processing > Translation
